L-valine biosynthesis in Streptococcus ferus

Class: Amino-acid biosynthesis. Proteins placed by automatic annotation (unreviewed entries).

Sub-pathway: L-valine from pyruvate
Step 1 of 4: acetolactate synthase (EC 2.2.1.6). Genes: ilvB (NCTC12278_00258, A0A2X3VVL4), ilvH (NCTC12278_00259, A0A2X3XV95)
  2 pyruvate + H(+) = (2S)-2-acetolactate + CO2 [RHEA:25249]
Step 2 of 4: ketol-acid reductoisomerase (NADP(+)) (EC 1.1.1.86); ketol-acid reductoisomerase [NAD(P)(+)] (EC 1.1.1.383). Genes: ilvC (NCTC12278_00260, A0A2X3W6A5)
  (2R)-2,3-dihydroxy-3-methylbutanoate + NADP(+) = (2S)-2-acetolactate + NADPH + H(+) [RHEA:22068]
  (2R,3R)-2,3-dihydroxy-3-methylpentanoate + NADP(+) = (S)-2-ethyl-2-hydroxy-3-oxobutanoate + NADPH + H(+) [RHEA:13493]
Step 3 of 4: dihydroxy-acid dehydratase (EC 4.2.1.9). Genes: ilvD (NCTC12278_00253, A0A2X3VIA0)
  (2R)-2,3-dihydroxy-3-methylbutanoate = 3-methyl-2-oxobutanoate + H2O [RHEA:24809]
  (2R,3R)-2,3-dihydroxy-3-methylpentanoate = (S)-3-methyl-2-oxopentanoate + H2O [RHEA:27694]
Step 4 of 4: branched-chain-amino-acid transaminase (EC 2.6.1.42). Genes: bcaT (NCTC12278_00831, A0A2X3XYE1)
  L-valine + 2-oxoglutarate = 3-methyl-2-oxobutanoate + L-glutamate [RHEA:24813]
  L-leucine + 2-oxoglutarate = 4-methyl-2-oxopentanoate + L-glutamate [RHEA:18321]
  L-isoleucine + 2-oxoglutarate = (S)-3-methyl-2-oxopentanoate + L-glutamate [RHEA:24801]
